A KEGG organism pathway
Organism: Enterococcus silesiacus (Prokaryotes > Bacteria > Bacilli > Enterococcus)
Projected from a reference pathway through KEGG orthologs, so not all of it need apply to this organism.

Reactions
- 4-Methylcatechol => 2-Hydroxy-5-methyl-cis,cis-muconic semialdehyde. 4-Methylcatechol + Oxygen <=> 2-Hydroxy-5-methyl-cis,cis-muconic semialdehyde (R05295, EC 1.13.11.2). Catalysed by catechol 2,3-dioxygenase: ATZ33_10570, ATZ33_07090.
- 2-Hydroxy-5-methyl-cis,cis-muconate <=> 2-Oxo-5-methyl-cis-muconate (R05389, EC 5.3.2.6). Catalysed by 4-oxalocrotonate tautomerase: ATZ33_09405.
- 2,3-Dihydroxytoluene => 2-Hydroxy-6-keto-2,4-heptadienoate. 2,3-Dihydroxytoluene + Oxygen <=> 2-Hydroxy-6-keto-2,4-heptadienoate (R04089, EC 1.13.11.2). Catalysed by catechol 2,3-dioxygenase: ATZ33_10570, ATZ33_07090.

The pathway described above: Xylene degradation - Enterococcus silesiacus
KEGG pathway ess00622
Class: Metabolism > Xenobiotics biodegradation and metabolism
